Cytoskeleton organisation > microtubular network > microtubule Tubulin heterodimer formation > gamma-Tubulin Ring Complex (gamma-TuRC) > component GCP3
Avicennia marina, MapMan bin assignment (PLAZA 5.0)

Identifier: 20.1.2.1.3
Parent bin: Cytoskeleton organisation > microtubular network > microtubule Tubulin heterodimer formation > gamma-Tubulin Ring Complex (gamma-TuRC)

Genes assigned to this bin (1):
- MSTRG.19916
